EMBL GEMs Exiguobacterium sibiricum 255 15: Anaplerotic Reactions
Organism: Exiguobacterium sibiricum 255 15
3 reactions and 4 genes.
The model file names no subsystems; reactions are grouped by the subsystem or pathway that their identifiers have in BiGG, VMH, KEGG or MetaCyc, so a group may be only a fragment of its pathway.

- H2O + Diphosphate => H+ + 2 Phosphate in the cytosol. Inorganic diphosphatase (EC 3.6.1.1), encoded by WP_012369751.1 or WP_012369849.1 or WP_012371089.1.
- H2O + Inorganic triphosphate => H+ + Phosphate + Diphosphate in the cytosol. Inorganic triphosphatase (EC 3.6.1.25), encoded by WP_012369751.1.
- ATP + Oxaloacetate => ADP + CO2 + Phosphoenolpyruvate in the cytosol. Phosphoenolpyruvate carboxykinase (EC 4.1.1.49), encoded by WP_041262006.1.